Cofactor biosyntheses

Organism: Selaginella moellendorffii
Source: Plant Reactome R-SMO-2867929

Inferred computationally, by protein orthology, from the curated rice pathway; names of forms and residue numbers follow that pathway's proteins.

Parent pathway: Metabolism and regulation
Child pathways:
- Ascorbate biosynthesis
- Biotin biosynthesis II
- Chlorophyll a biosynthesis I
- Chlorophyll a biosynthesis II
- Chlorophyll cycle
- Flavin biosynthesis
- Folate polyglutamylation I
- Folate polyglutamylation II
- Gamma-glutamyl cycle
- Glutathione biosynthesis
- Glutathione redox reactions I
- Glutathione redox reactions II
- Methylerythritol phosphate pathway
- NAD biosynthesis I (from aspartate)
- Pantothenate and coenzyme A biosynthesis III
- Pantothenate biosynthesis I
- Pantothenate biosynthesis II
- Pantothenate biosynthesis III
- Phylloquinone biosynthesis
- Pyridoxal 5'-phosphate biosynthesis
- Pyridoxal 5'-phosphate salvage pathway
- Pyridoxamine anabolism
- Tetrahydrofolate biosynthesis I
- Tetrahydrofolate biosynthesis II
- Tetrapyrrole biosynthesis I
- Thiamine biosynthesis
- Vitamin E biosynthesis

Participating genes (sub-pathways included) (165): LOC9628820, LOC9628950, LOC9629301, LOC9629354, LOC9629357, LOC9629826, LOC9630240, LOC9630367, LOC9630409, LOC9630457, LOC9630765, LOC9630796, LOC9630863, LOC9631015, LOC9631249, LOC9631376, LOC9631393, LOC9631635, LOC9631749, LOC9631763, LOC9631777, LOC9631781, LOC9632110, LOC9632314, LOC9632464, LOC9632922, LOC9632937, LOC9633012, LOC9633407, LOC9634104, LOC9634415, LOC9634430, LOC9634904, LOC9635034, LOC9635279, LOC9635443, LOC9635705, LOC9635781, LOC9635808, LOC9636024, LOC9636548, LOC9636988, LOC9637002, LOC9637223, LOC9637620, LOC9637786, LOC9637829, LOC9637924, LOC9638270, LOC9638574, LOC9639782, LOC9640030, LOC9640080, LOC9640324, LOC9640561, LOC9640770, LOC9640918, LOC9641403, LOC9641460, LOC9641736, LOC9641762, LOC9641952, LOC9642139, LOC9642185, LOC9642509, LOC9642566, LOC9642575, LOC9642717, LOC9643007, LOC9643084, LOC9643205, LOC9643418, LOC9643649, LOC9644972, LOC9645146, LOC9645265, LOC9646333, LOC9646348, LOC9646666, LOC9647272, LOC9647784, LOC9647830, LOC9648081, LOC9648256, LOC9648564, LOC9648688, LOC9648835, LOC9649204, LOC9649205, LOC9649215, LOC9649337, LOC9649517, LOC9649542, LOC9650057, LOC9650065, LOC9650421, LOC9650738, LOC9650751, LOC9650756, LOC9651429, LOC9652410, LOC9652516, LOC9652534, LOC9653071, LOC9653227, LOC9653510, LOC9653571, LOC9653628, LOC9653905, LOC9654210, LOC9654326, LOC9654597, LOC9654603, LOC9654835, LOC9654897, LOC9654907, LOC9655063, LOC9655078, LOC9655203, LOC9655328, LOC9655624, LOC9655782, LOC9656041, LOC9656623, LOC9656658, LOC9656750, LOC9656915, LOC9657221, LOC9657517, LOC9657675, LOC9657716, LOC9657766, LOC9658111, LOC9658161, LOC9658525, LOC9658723, LOC9658767, LOC9658789, LOC9658802, LOC9658804, LOC9658960, LOC9659090, LOC9659134, LOC9659580, LOC9659711, LOC9659771, LOC9660141, LOC9660376, LOC9660438, LOC9660524, LOC9660808, LOC9661210, LOC9661357, LOC9661813, LOC9662552, LOC9663243, LOC9663260, LOC9663262, SELMODRAFT_102265, SELMODRAFT_121129, SELMODRAFT_233432, SELMODRAFT_408398, SELMODRAFT_56432, SELMODRAFT_89835, pgi